Organism: Micromonas commoda
Source: MapMan bin assignment (PLAZA 5.0)

Genes assigned to this bin (2):
- MCO02G171
- MCO16G231

MapMan bin: Protein biosynthesis > aminoacyl-tRNA synthetase activities > asparagine-tRNA ligase
Identifier: 17.2.3
Parent bin: Protein biosynthesis > aminoacyl-tRNA synthetase activities
